MapMan bin: Cell cycle organisation > cell cycle control > cyclin-dependent regulation > cyclin-dependent protein kinase complex > scaffolding component CKS
Species: Coffea canephora
Database: MapMan bin assignment (PLAZA 5.0)
Identifier: 13.1.1.2.8
Parent bin: Cell cycle organisation > cell cycle control > cyclin-dependent regulation > cyclin-dependent protein kinase complex

Genes assigned to this bin (1):
- Cc01_g10200
